Organism: Sodaliphilus pleomorphus Oil-RF-744-WCA-WT-10, genome GCF_009676955.1 (Bacteroidota); 1 of 4 orthologous groups of one pathway present.

- OCDMu, Ornithine cyclodeaminase (COG2423; EC 4.3.1.12): GF423_RS08155 (WP_154327876.1, 320 aa)
  L-ornithine = L-proline + NH4(+)
Not found in this genome: ProB (COG0263), ProA (COG0014), ProC (COG0345)

Pathway or system: Proline biosynthesis.
